Fatty acid biosynthesis in Cochlearius cochlearius

Class: Lipid metabolism. Proteins placed by automatic annotation (unreviewed entries).

Member: 3-hydroxyacyl-[acyl-carrier-protein] dehydratase (EC 4.2.1.59); 3-oxoacyl-[acyl-carrier-protein] reductase (EC 1.1.1.100); beta-ketoacyl-[acyl-carrier-protein] synthase I (EC 2.3.1.41); [acyl-carrier-protein] S-malonyltransferase (EC 2.3.1.39); enoyl-[acyl-carrier-protein] reductase (NADPH, Re-specific) (EC 1.3.1.39); enoyl-[acyl-carrier-protein] reductase (EC 1.3.1.104); oleoyl-[acyl-carrier-protein] hydrolase (EC 3.1.2.14); [acyl-carrier-protein] S-acetyltransferase (EC 2.3.1.38). Genes: Fasn (COCCOC_R14738, A0A7K8PVJ2)
  a (3R)-hydroxyacyl-[ACP] = a (2E)-enoyl-[ACP] + H2O [RHEA:13097]
  (3R)-hydroxydecanoyl-[ACP] = (2E)-decenoyl-[ACP] + H2O [RHEA:41860]
  a (3R)-hydroxyacyl-[ACP] + NADP(+) = a 3-oxoacyl-[ACP] + NADPH + H(+) [RHEA:17397]
  a fatty acyl-[ACP] + malonyl-[ACP] + H(+) = a 3-oxoacyl-[ACP] + holo-[ACP] + CO2 [RHEA:22836]
  holo-[ACP] + malonyl-CoA = malonyl-[ACP] + CoA [RHEA:41792]
  dodecanoyl-[ACP] + malonyl-[ACP] + H(+) = 3-oxotetradecanoyl-[ACP] + holo-[ACP] + CO2 [RHEA:41884]
  octanoyl-[ACP] + malonyl-[ACP] + H(+) = 3-oxodecanoyl-[ACP] + holo-[ACP] + CO2 [RHEA:41852]
  hexanoyl-[ACP] + malonyl-[ACP] + H(+) = 3-oxooctanoyl-[ACP] + holo-[ACP] + CO2 [RHEA:41836]
  tetradecanoyl-[ACP] + malonyl-[ACP] + H(+) = 3-oxohexadecanoyl-[ACP] + holo-[ACP] + CO2 [RHEA:41900]
  decanoyl-[ACP] + malonyl-[ACP] + H(+) = 3-oxododecanoyl-[ACP] + holo-[ACP] + CO2 [RHEA:41868]
  butanoyl-[ACP] + malonyl-[ACP] + H(+) = 3-oxohexanoyl-[ACP] + holo-[ACP] + CO2 [RHEA:41820]
  a 2,3-saturated acyl-[ACP] + NADP(+) = a (2E)-enoyl-[ACP] + NADPH + H(+) [RHEA:22564]
  (3R)-hydroxyhexadecanoyl-[ACP] = (2E)-hexadecenoyl-[ACP] + H2O [RHEA:41908]
  3-oxobutanoyl-[ACP] + NADPH + H(+) = (3R)-hydroxybutanoyl-[ACP] + NADP(+) [RHEA:41804]
  3-oxohexadecanoyl-[ACP] + NADPH + H(+) = (3R)-hydroxyhexadecanoyl-[ACP] + NADP(+) [RHEA:41904]
  (2E)-butenoyl-[ACP] + NADPH + H(+) = butanoyl-[ACP] + NADP(+) [RHEA:41812]
  (3R)-hydroxydodecanoyl-[ACP] = (2E)-dodecenoyl-[ACP] + H2O [RHEA:41876]
  (3R)-hydroxybutanoyl-[ACP] = (2E)-butenoyl-[ACP] + H2O [RHEA:41808]
  (3R)-hydroxyhexanoyl-[ACP] = (2E)-hexenoyl-[ACP] + H2O [RHEA:41828]
  3-oxodecanoyl-[ACP] + NADPH + H(+) = (3R)-hydroxydecanoyl-[ACP] + NADP(+) [RHEA:41856]
  3-oxooctanoyl-[ACP] + NADPH + H(+) = (3R)-hydroxyoctanoyl-[ACP] + NADP(+) [RHEA:41840]
  (3R)-hydroxyoctanoyl-[ACP] = (2E)-octenoyl-[ACP] + H2O [RHEA:41844]
  (3R)-hydroxytetradecanoyl-[ACP] = (2E)-tetradecenoyl-[ACP] + H2O [RHEA:41892]
  3-oxohexanoyl-[ACP] + NADPH + H(+) = (3R)-hydroxyhexanoyl-[ACP] + NADP(+) [RHEA:41824]
  hexadecanoyl-[ACP] + malonyl-[ACP] + H(+) = 3-oxooctadecanoyl-[ACP] + holo-[ACP] + CO2 [RHEA:41916]
  tetradecanoyl-[ACP] + H2O = tetradecanoate + holo-[ACP] + H(+) [RHEA:30123]
  (2E)-octenoyl-[ACP] + NADPH + H(+) = octanoyl-[ACP] + NADP(+) [RHEA:41848]
  (3R)-hydroxyoctadecanoyl-[ACP] = (2E)-octadecenoyl-[ACP] + H2O [RHEA:41924]
  acetyl-[ACP] + malonyl-[ACP] + H(+) = 3-oxobutanoyl-[ACP] + holo-[ACP] + CO2 [RHEA:41800]
  3-oxotetradecanoyl-[ACP] + NADPH + H(+) = (3R)-hydroxytetradecanoyl-[ACP] + NADP(+) [RHEA:41888]
  (2E)-tetradecenoyl-[ACP] + NADPH + H(+) = tetradecanoyl-[ACP] + NADP(+) [RHEA:41896]
  3-oxododecanoyl-[ACP] + NADPH + H(+) = (3R)-hydroxydodecanoyl-[ACP] + NADP(+) [RHEA:41872]
  (2E)-octadecenoyl-[ACP] + NADPH + H(+) = octadecanoyl-[ACP] + NADP(+) [RHEA:41928]
  holo-[ACP] + acetyl-CoA = acetyl-[ACP] + CoA [RHEA:41788]
  hexadecanoyl-[ACP] + H2O = hexadecanoate + holo-[ACP] + H(+) [RHEA:41932]
  3-oxooctadecanoyl-[ACP] + NADPH + H(+) = (3R)-hydroxyoctadecanoyl-[ACP] + NADP(+) [RHEA:41920]
  (2E)-hexenoyl-[ACP] + NADPH + H(+) = hexanoyl-[ACP] + NADP(+) [RHEA:41832]
  (2E)-hexadecenoyl-[ACP] + NADPH + H(+) = hexadecanoyl-[ACP] + NADP(+) [RHEA:41912]
  (2E)-decenoyl-[ACP] + NADPH + H(+) = decanoyl-[ACP] + NADP(+) [RHEA:41864]
  (2E)-dodecenoyl-[ACP] + NADPH + H(+) = dodecanoyl-[ACP] + NADP(+) [RHEA:41880]
Member: [acyl-carrier-protein] S-malonyltransferase (EC 2.3.1.39). Genes: Mcat (COCCOC_R09759, A0A7K8PL83), Sdno (COCCOC_R11836, A0A7K8Q1F7)
  holo-[ACP] + malonyl-CoA = malonyl-[ACP] + CoA [RHEA:41792]
Member: very-long-chain (3R)-3-hydroxyacyl-CoA dehydratase (EC 4.2.1.134). Genes: Hacd2 (COCCOC_R03250, A0A7K8P0B2), Hacd3 (COCCOC_R07672, A0A7K8P5H1), Hacd1 (COCCOC_R06499, A0A7K8P7B9), Hacd4 (COCCOC_R14067, A0A7K8PG41)
  a very-long-chain (3R)-3-hydroxyacyl-CoA = a very-long-chain (2E)-enoyl-CoA + H2O [RHEA:45812]
  (3R)-hydroxyhexadecanoyl-CoA = (2E)-hexadecenoyl-CoA + H2O [RHEA:39159]
